Pathway: Ribosome - Lactiplantibacillus plantarum JDM1
KEGG pathway lpj03010
Organism: Lactiplantibacillus plantarum JDM1 (Prokaryotes > Bacteria > Bacilli > Lactiplantibacillus)
Derived from the reference map by orthology, which does not show that the pathway is active here.
Class: Genetic Information Processing > Translation

[Genes]
* JDM1_rRNA01: 16S ribosomal RNA [K01977]
* JDM1_rRNA04: 16S ribosomal RNA [K01977]
* JDM1_rRNA10: 16S ribosomal RNA [K01977]
* JDM1_rRNA13: 16S ribosomal RNA [K01977]
* JDM1_rRNA16: 16S ribosomal RNA [K01977]
* JDM1_rRNA02: 23S ribosomal RNA [K01980]
* JDM1_rRNA05: 23S ribosomal RNA [K01980]
* JDM1_rRNA09: 23S ribosomal RNA [K01980]
* JDM1_rRNA12: 23S ribosomal RNA [K01980]
* JDM1_rRNA15: 23S ribosomal RNA [K01980]
* JDM1_rRNA03: 5S ribosomal RNA [K01985]
* JDM1_rRNA06: 5S ribosomal RNA [K01985]
* JDM1_rRNA07: 5S ribosomal RNA [K01985]
* JDM1_rRNA08: 5S ribosomal RNA [K01985]
* JDM1_rRNA11: 5S ribosomal RNA [K01985]
* JDM1_rRNA14: 5S ribosomal RNA [K01985]
* rpsA (JDM1_1582): 30S ribosomal protein S1 [K02945]
* rpsB (JDM1_1717): 30S ribosomal protein S2 [K02967]
* rpsC (JDM1_0856): 30S ribosomal protein S3 [K02982]
* rpsD (JDM1_1949): 30S ribosomal protein S4 [K02986]
* rpsE (JDM1_0867): 30S ribosomal protein S5 [K02988]
* rpsF (JDM1_0007): 30S ribosomal protein S6 [K02990]
* rpsG (JDM1_0846): 30S ribosomal protein S7 [K02992]
* rpsH (JDM1_0864): 30S ribosomal protein S8 [K02994]
* rpsI (JDM1_0889): 30S ribosomal protein S9 [K02996]
* rpsJ (JDM1_0849): 30S ribosomal protein S10 [K02946]
* rpsK (JDM1_0875): 30S ribosomal protein S11 [K02948]
* rpsL (JDM1_0845): 30S ribosomal protein S12 [K02950]
* rpsM (JDM1_0874): 30S ribosomal protein S13 [K02952]
* rpsN (JDM1_0863): ribosomal protein S14 [K02954]
* rpsN2 (JDM1_1853): ribosomal protein S14-2 [K02954]
* rpsO (JDM1_1781): ribosomal protein S15 [K02956]
* rpsP (JDM1_1375): 30S ribosomal protein S16 [K02959]
* rpsQ (JDM1_0859): 30S ribosomal protein S17 [K02961]
* rpsR (JDM1_0009): 30S ribosomal protein S18 [K02963]
* rpsS (JDM1_0854): 30S ribosomal protein S19 [K02965]
* rpsT (JDM1_1782): 30S ribosomal protein S20 [K02968]
* rpsU (JDM1_1663): 30S ribosomal protein S21 [K02970]
* rplA (JDM1_0557): 50S ribosomal protein L1 [K02863]
* rplB (JDM1_0853): 50S ribosomal protein L2 [K02886]
* rplC (JDM1_0850): 50S ribosomal protein L3 [K02906]
* rplD (JDM1_0851): 50S ribosomal protein L4 [K02926]
* rplE (JDM1_0862): 50S ribosomal protein L5 [K02931]
* rplF (JDM1_0865): 50S ribosomal protein L6 [K02933]
* rplI (JDM1_0011): 50S ribosomal protein L9 [K02939]
* rplJ (JDM1_0558): ribosomal protein L10 [K02864]
* rplK (JDM1_0556): 50S ribosomal protein L11 [K02867]
* rplL (JDM1_0559): ribosomal protein L12/L7 [K02935]
* rplM (JDM1_0888): 50S ribosomal protein L13 [K02871]
* rplN (JDM1_0860): ribosomal protein L14 [K02874]
* rplO (JDM1_0869): ribosomal protein L15 [K02876]
* rplP (JDM1_0857): 50S ribosomal protein L16 [K02878]
* rplQ (JDM1_0877): ribosomal protein L17 [K02879]
* rplR (JDM1_0866): ribosomal protein L18 [K02881]
* rplS (JDM1_1379): 50S ribosomal protein L19 [K02884]
* rplT (JDM1_1271): 50S ribosomal protein L20 [K02887]
* rplU (JDM1_1333): ribosomal protein L21 [K02888]
* rplV (JDM1_0855): 50S ribosomal protein L22 [K02890]
* rplW (JDM1_0852): 50S ribosomal protein L23 [K02892]
* rplX (JDM1_0861): ribosomal protein L24 [K02895]
* rpmA (JDM1_1335): 50S ribosomal protein L27 [K02899]
* rpmB (JDM1_1364): ribosomal protein L28 [K02902]
* rpmC (JDM1_0858): 50S ribosomal protein L29 [K02904]
* rpmD (JDM1_0868): 50S ribosomal protein L30 [K02907]
* rpmE (JDM1_0414): ribosomal protein L31 [K02909]
* rpmF (JDM1_1289): 50S ribosomal protein L32 [K02911]
* rpmG (JDM1_0552): 50S ribosomal protein L33 [K02913]
* rpmI (JDM1_1270): ribosomal protein L35 [K02916]
* rpmJ (JDM1_0873): 50S ribosomal protein L36 [K02919]
